Organism: Elaeis guineensis
Source: MapMan bin assignment (PLAZA 5.0)

Kinase (1):
p5.00_sc00223_p0005

Monophosphate glycosylase (1):
p5.00_sc01582_p0001

MapMan bin: Nucleotide metabolism > pyrimidines > catabolism > pseudouridine catabolic pathway
Identifier: 6.2.4.7
Parent bin: Nucleotide metabolism > pyrimidines > catabolism
Child terms with annotated genes: Nucleotide metabolism > pyrimidines > catabolism > pseudouridine catabolic pathway > pseudouridine kinase (PUKI) (1); Nucleotide metabolism > pyrimidines > catabolism > pseudouridine catabolic pathway > pseudouridine monophosphate glycosylase (PUMY) (1)
